MapMan bin: RNA biosynthesis > organelle machinery > RNA polymerase activities > plastid-encoded RNA polymerase (PEP) complex > essential co-factor components > component PAP10/TrxZ
Species: Amborella trichopoda
Database: MapMan bin assignment (PLAZA 5.0)
Identifier: 15.6.1.2.2.10
Parent bin: RNA biosynthesis > organelle machinery > RNA polymerase activities > plastid-encoded RNA polymerase (PEP) complex > essential co-factor components

Genes assigned to this bin (1):
- ATR0782G243
